Spermidine biosynthesis in Streptomyces melanosporofaciens

Class: Amine and polyamine biosynthesis. Proteins placed by automatic annotation (unreviewed entries).

Sub-pathway: spermidine from putrescine
Step 1 of 1: spermidine synthase (EC 2.5.1.16). Genes: speE (SAMN04490356_3665, A0A1H4RGV1)
  S-adenosyl 3-(methylsulfanyl)propylamine + putrescine = S-methyl-5'-thioadenosine + spermidine + H(+) [RHEA:12721]
